One subsystem of EMBL GEMs Tsukamurella pseudospumae JCM 13375, a genome-scale metabolic model of Tsukamurella pseudospumae JCM 13375: 3 reactions and 3 genes.
The model file names no subsystems; reactions are grouped by the subsystem or pathway that their identifiers have in BiGG, VMH, KEGG or MetaCyc, so a group may be only a fragment of its pathway.

- 2 Undecaprenyl-diphospho-N-acetylmuramoyl-(N-acetylglucosamine)-L-ala-D-glu-meso-2,6-diaminopimeloyl-D-ala-D-ala [cytosol] -> 2 H+ [cytosol] + 2 Undecaprenyl diphosphate [cytosol] + Two linked disacharide pentapeptide murein units (uncrosslinked, middle of chain) [periplasm]. Murein polymerizing transglycosylase, encoded by WP_082777853.1.
- Two linked disacharide pentapeptide murein units (uncrosslinked, middle of chain) -> D-Alanine + Two disacharide linked murein units, pentapeptide crosslinked tetrapeptide (A2pm->D-ala) (middle of chain) in the periplasm. Murein crosslinking transpeptidase 1A:(A2pm->D-ala) (periplasm), encoded by WP_068570378.1.
- H2O + Two disacharide linked murein units, pentapeptide crosslinked tetrapeptide (A2pm->D-ala) (middle of chain) -> D-Alanine + Two disacharide linked murein units, tetrapeptide corsslinked tetrapeptide (A2pm->D-ala) (middle of chain) in the periplasm. Murein D,D-carboxypeptidase (murein5px4p) (periplasm) (EC 3.4.16.4), encoded by WP_068574066.1.

Genes: WP_068570378.1, WP_068574066.1, WP_082777853.1

Subsystem: Murein Biosynthesis